Organism: Zea mays

Receptors in cell-cell communication lists:
1. A0A3L6E8C7: listed by PlantPhoneDB; from orthologs
2. B6TIC7: listed by PlantPhoneDB; from orthologs

Ligand: B6SWW5